Phytohormone action > signalling peptides > NCRP (non-cysteine-rich-peptide) category > PNP-peptide activity
Tarenaya hassleriana, MapMan bin assignment (PLAZA 5.0)

Identifier: 11.10.1.12
Parent bin: Phytohormone action > signalling peptides > NCRP (non-cysteine-rich-peptide) category
Child terms with annotated genes: Phytohormone action > signalling peptides > NCRP (non-cysteine-rich-peptide) category > PNP-peptide activity > PNP precursor polypeptide (5); Phytohormone action > signalling peptides > NCRP (non-cysteine-rich-peptide) category > PNP-peptide activity > PNP peptide receptor (PNP-R) (2)

Phytohormone action > signalling peptides > NCRP (non-cysteine-rich-peptide) category > PNP-peptide activity > PNP precursor polypeptide (5):
- THA.LOC104819985
- THA.LOC104803515
- THA.LOC104811435
- THA.LOC104799231
- THA.LOC104809009

Phytohormone action > signalling peptides > NCRP (non-cysteine-rich-peptide) category > PNP-peptide activity > PNP peptide receptor (PNP-R) (2):
THA.LOC104800622 THA.LOC104815822
